A KEGG organism pathway
Organism: Microbacterium hominis (Prokaryotes > Bacteria > Actinomycetota > Microbacterium)
Projected from a reference pathway through KEGG orthologs, so not all of it need apply to this organism.
Only part of this genome's gene assignments is listed here.

Interactions and regulation (reference wiring, genes placed by orthology):
* D-Ribose activates CXR34_14275 [rbsB].

Genes:
* CXR34_14275: sugar ABC transporter substrate-binding protein [K10439]

This pathway is Bacterial chemotaxis - Microbacterium hominis.
KEGG pathway mhos02030
Class: Cellular Processes > Cell motility
